L-phenylalanine biosynthesis in Photobacterium aquimaris

Class: Amino-acid biosynthesis. Proteins placed by automatic annotation (unreviewed entries).

Sub-pathway: phenylpyruvate from prephenate
Step 1 of 1: prephenate dehydratase (EC 4.2.1.51); chorismate mutase (EC 5.4.99.5). Genes: pheA (PAQU9191_02679, A0A1Y6KYW6)
  prephenate + H(+) = 3-phenylpyruvate + CO2 + H2O [RHEA:21648]
  chorismate = prephenate [RHEA:13897]
